One subsystem of EMBL GEMs Citreimonas salinaria DSM 26880, a genome-scale metabolic model of Citreimonas salinaria DSM 26880: 11 reactions and 9 genes.
The model file names no subsystems; reactions are grouped by the subsystem or pathway that their identifiers have in BiGG, VMH, KEGG or MetaCyc, so a group may be only a fragment of its pathway.

1. 3-deoxy -D-manno-octulosonic -acid 8-phosphate synthase, EC 2.5.1.55
   D-Arabinose 5-phosphate + H2O + Phosphoenolpyruvate -> 3-Deoxy-D-manno-octulosonate 8-phosphate + Phosphate  (cytosol)
   Genes: WP_089884444.1

2. 3-deoxy-manno-octulosonate-8-phosphatase, EC 3.1.3.45
   H2O + 3-Deoxy-D-manno-octulosonate 8-phosphate -> 3-Deoxy-D-manno-2-octulosonate + Phosphate  (cytosol)

3. 3-deoxy-manno-octulosonate cytidylyltransferase, EC 2.7.7.38
   CTP + 3-Deoxy-D-manno-2-octulosonate -> CMP-3-deoxy-D-manno-octulosonate + Diphosphate  (cytosol)
   Genes: WP_089884442.1

4. 3-deoxy-D-manno-octulosonic acid transferase, EC 2.4.99.12
   CMP-3-deoxy-D-manno-octulosonate + 2,3,2'3'-Tetrakis(beta-hydroxymyristoyl)-D-glucosaminyl-1,6-beta-D-glucosamine 1,4'-bisphosphate -> CMP + H+ + KDO-lipid IV(A)  (cytosol)
   Genes: WP_089885148.1

5. 3-deoxy-D-manno-octulosonic acid transferase, EC 2.4.99.13
   CMP-3-deoxy-D-manno-octulosonate + KDO-lipid IV(A) -> CMP + H+ + KDO(2)-lipid IV(A)  (cytosol)
   Genes: WP_089885148.1

6. UDP-N-acetylglucosamine acyltransferase, EC 2.3.1.129
   (R)-3-Hydroxytetradecanoyl-[acyl-carrier protein] + UDP-N-acetyl-D-glucosamine <-> Acyl carrier protein + UDP-3-O-(3-hydroxytetradecanoyl)-N-acetylglucosamine  (cytosol)
   Genes: WP_089879588.1 or (WP_089879588.1 and WP_089880186.1)

7. UDP-3-O-acetylglucosamine deacetylase, EC 3.5.1.108
   H2O + UDP-3-O-(3-hydroxytetradecanoyl)-N-acetylglucosamine -> Acetate + UDP-3-O-(3-hydroxytetradecanoyl)-D-glucosamine  (cytosol)
   Genes: WP_089878931.1

8. UDP-3-O-(3-hydroxymyristoyl)glucosamine acyltransferase, EC 2.3.1.191
   (R)-3-Hydroxytetradecanoyl-[acyl-carrier protein] + UDP-3-O-(3-hydroxytetradecanoyl)-D-glucosamine -> Acyl carrier protein + H+ + UDP-2,3-bis(3-hydroxytetradecanoyl)glucosamine  (cytosol)
   Genes: WP_089882119.1

9. Lipid A disaccaride synthase, EC 2.4.1.182
   2,3-Bis(3-hydroxytetradecanoyl)-beta-D-glucosaminyl 1-phosphate + UDP-2,3-bis(3-hydroxytetradecanoyl)glucosamine -> H+ + Lipid A Disaccharide + UDP  (cytosol)
   Genes: WP_089879593.1

10. Tetraacyldisaccharide 4'kinase, EC 2.7.1.130
   ATP + Lipid A Disaccharide -> ADP + H+ + 2,3,2'3'-Tetrakis(beta-hydroxymyristoyl)-D-glucosaminyl-1,6-beta-D-glucosamine 1,4'-bisphosphate  (cytosol)
   Genes: WP_089884894.1

11. UDP-sugar hydrolase, EC 3.6.1.54
   H2O + UDP-2,3-bis(3-hydroxytetradecanoyl)glucosamine -> 2 H+ + 2,3-Bis(3-hydroxytetradecanoyl)-beta-D-glucosaminyl 1-phosphate + UMP  (cytosol)

Genes: WP_089884442.1, WP_089884444.1, WP_089879593.1, WP_089885148.1, WP_089884894.1, WP_089882119.1, WP_089879588.1, WP_089880186.1, WP_089878931.1

Subsystem: Lipopolysaccharide Biosynthesis / Recycling